Pathway: Longevity regulating pathway - multiple species - Homalodisca vitripennis (glassy-winged sharpshooter)
KEGG pathway hvi04213
Organism: Homalodisca vitripennis (glassy-winged sharpshooter) (Eukaryotes > Animals > Insects > other Insecta)
Genes are placed on KEGG's reference pathway by orthology. The organism may not use every step.
Class: Organismal Systems > Aging

Aging is a complex process of accumulation of molecular, cellular, and organ damage, leading to loss of function and increased vulnerability to disease and death. Despite the complexity of aging, recent work has shown that dietary restriction (DR) and genetic down-regulation of nutrient-sensing pathways, namely IIS (insulin/insulin-like growth factor signalling) and TOR (target-of- rapamycin) can substantially increase healthy life span of laboratory model organisms. These nutrient signaling pathways are conserved in various organisms. In worms, flies, and mammals, DR reduces signalling through IIS/TOR pathways, deactivating the PI3K/Akt/TOR intracellular signalling cascade and consequently activating the antiaging FOXO family transcription factor(s). In yeast, the effects of DR on life- span extension are associated with reduced activities of the TOR/Sch9 and Ras/PKA pathways and require the serine-threonine kinase Rim15 and transcription factors Gis1 and Msn2/4. These transcription factors (FOXO, DAF-16, Gis1, and Msn2/4) transactivate genes involved in resistance to oxidative stress, energy metabolism, DNA damage repair, glucose metabolism, autophagy and protection of proteins by chaperones.

[Interactions and regulation (reference wiring, genes placed by orthology)]
  124358050 [INS] group (124358050 [INS], 124358051 [INS], 124358519 [INS], 124358573 [INS], 124358775 [INS], 124358787 [INS], 124370709 [INS]) activates 124355122 [INSR] group (124355122 [INSR], 124357607 [INSR], 124357734 [INSR], 124357735 [INSR]).
  124356788 [IGF1R] activates Ras85D/124354699 [KRAS].
  Ras85D/124354699 [KRAS] activates Pi3K92E/Pi3K21B.
  Pi3K92E/Pi3K21B activates Phosphatidylinositol-3,4,5-trisphosphate.
  Phosphatidylinositol-3,4,5-trisphosphate activates Akt.
  Akt activates Adcy2 group (Adcy2, Ac3, Adcy8, 124366297 [ADCY1], 124359537 [ADCY5], 124360204 [ADCY6], 124372766 [ADCY9]).
  Akt inhibits foxo by phosphorylation.
  Akt activates raptor/124362792 [MTOR] by phosphorylation.
  Akt indirectly activates AMPKalpha/alc.
  Adcy2 group activates 3',5'-Cyclic AMP.
  3',5'-Cyclic AMP activates Pka-C1 group (Pka-C1, 124357992 [PKA], 124361488 [PKA], 124361489 [PKA], 124361531 [PKA], 124365247 [PKA], 124365289 [PKA], 124367210 [PKA], 124367211 [PKA]).
  Pka-C1 group inhibits foxo by phosphorylation.
  foxo induces expression of Sod2 and 124363752 [katE].
  AMPKalpha/alc inhibits raptor/124362792 [MTOR].
  raptor/124362792 [MTOR] activates 124367654 [RPS6KB] by phosphorylation.
  124358050 [INS] group activates 124356788 [IGF1R].
  124356788 [IGF1R] activates Pi3K92E/Pi3K21B.
  foxo induces expression of Sod2 group (Sod2, Sod3, 124359819 [SOD1], 124360374 [SOD1], 124367215 [SOD1], 124367279 [SOD1], 124372979 [SOD1], 124374313 [SOD1]) and 124353500 [HSPA1_6_8] group (124353500 [HSPA1_6_8], 124354438 [HSPA1_6_8], 124354439 [HSPA1_6_8], 124359258 [HSPA1_6_8], 124360316 [HSPA1_6_8], 124362201 [HSPA1_6_8], 124364765 [HSPA1_6_8], 124367893 [HSPA1_6_8], 124373799 [HSPA1_6_8], 124354711 [CRYAB], 124356696 [CRYAB], 124356697 [CRYAB], 124356916 [CRYAB], 124360033 [CRYAB]).
  raptor/124362792 [MTOR] inhibits Thor.
  Thor induces expression of Sod2 group and 124353500 [HSPA1_6_8] group.
  Sirt1 activates foxo.
  HDAC1 indirectly inhibits Sirt1.
  124355122 [INSR] group activates Pi3K92E.
  Pi3K92E activates Phosphatidylinositol-3,4,5-trisphosphate.
  124367654 [RPS6KB] inhibits fkh.
  fkh induces expression of Sod2 and 124363752 [katE].

[Genes]
  124358050: LIRP-like isoform X1 [K04526]
  124358051: uncharacterized protein LOC124358051 [K04526]
  124358519: bombyxin B-3-like [K04526]
  124358573: bombyxin A-2 homolog [K04526]
  124358775: LIRP-like [K04526]
  124358787: bombyxin E-1-like [K04526]
  124370709: LIRP-like [K04526]
  124355122: insulin-like peptide receptor isoform X1 [K04527; EC 2.7.10.1]
  124357607: insulin-like receptor isoform X1 [K04527; EC 2.7.10.1]
  124357734: insulin-like receptor [K04527; EC 2.7.10.1]
  124357735: insulin-like peptide receptor [K04527; EC 2.7.10.1]
  124356788: insulin-like growth factor 1 receptor [K05087; EC 2.7.10.1]
  124354699: GTPase HRas [K07827]
  Ras85D (124367001): GTPase HRas [K07827]
  Pi3K92E (124366359): phosphatidylinositol 4,5-bisphosphate 3-kinase catalytic subunit delta isoform [K00922; EC 2.7.1.153]
  Pi3K21B (124369941): phosphatidylinositol 3-kinase regulatory subunit alpha isoform X1 [K02649]
  Akt (124356773): RAC serine/threonine-protein kinase [K04456; EC 2.7.11.1]
  124366297: Ca(2+)/calmodulin-responsive adenylate cyclase-like [K08041; EC 4.6.1.1]
  Adcy2 (124354225): adenylate cyclase type 2 isoform X1 [K08042; EC 4.6.1.1]
  Ac3 (124364107): LOW QUALITY PROTEIN: adenylate cyclase type 3 [K08043; EC 4.6.1.1]
  124359537: adenylate cyclase type 6 [K08045; EC 4.6.1.1]
  124360204: adenylate cyclase type 5-like isoform X1 [K08046; EC 4.6.1.1]
  Adcy8 (124359305): LOW QUALITY PROTEIN: adenylate cyclase type 8 [K08048; EC 4.6.1.1]
  124372766: LOW QUALITY PROTEIN: adenylate cyclase type 9-like [K08049; EC 4.6.1.1]
  124357992: cAMP-dependent protein kinase catalytic subunit beta-like isoform X1 [K04345; EC 2.7.11.11]
  Pka-C1 (124359486): cAMP-dependent protein kinase catalytic subunit 1 [K04345; EC 2.7.11.11]
  124361488: cAMP-dependent protein kinase catalytic subunit gamma-like [K04345; EC 2.7.11.11]
  124361489: cAMP-dependent protein kinase catalytic subunit beta-like [K04345; EC 2.7.11.11]
  124361531: cAMP-dependent protein kinase catalytic subunit beta-like [K04345; EC 2.7.11.11]
  124365247: cAMP-dependent protein kinase catalytic subunit beta-like [K04345; EC 2.7.11.11]
  124365289: cAMP-dependent protein kinase catalytic subunit alpha-like [K04345; EC 2.7.11.11]
  124367210: cAMP-dependent protein kinase catalytic subunit beta-like [K04345; EC 2.7.11.11]
  124367211: cAMP-dependent protein kinase catalytic subunit beta-like [K04345; EC 2.7.11.11]
  foxo (124359341): forkhead box protein O isoform X1 [K09408]
  Sod2 (124362675): superoxide dismutase [Mn], mitochondrial [K04564; EC 1.15.1.1]
  124363752: catalase isoform X1 [K03781; EC 1.11.1.6]
  AMPKalpha (124369995): 5'-AMP-activated protein kinase catalytic subunit alpha-2 isoform X1 [K07198; EC 2.7.11.31]
  alc (124356927): 5'-AMP-activated protein kinase subunit beta-1 isoform X1 [K07199]
  124362792: LOW QUALITY PROTEIN: serine/threonine-protein kinase mTOR-like [K07203; EC 2.7.11.1]
  raptor (124356170): regulatory-associated protein of mTOR isoform X1 [K07204]
  124367654: ribosomal protein S6 kinase beta-2-like isoform X1 [K04688; EC 2.7.11.1]
  Sirt1 (124359662): NAD-dependent protein deacetylase sirtuin-1 [K11411; EC 2.3.1.286]
  124359819: superoxide dismutase [Cu-Zn]-like [K04565; EC 1.15.1.1]
  124360374: superoxide dismutase [Cu-Zn]-like [K04565; EC 1.15.1.1]
  124367215: superoxide dismutase [Cu-Zn]-like isoform X1 [K04565; EC 1.15.1.1]
  Sod3 (124367277): superoxide dismutase [Cu-Zn] [K04565; EC 1.15.1.1]
  124367279: superoxide dismutase [Cu-Zn]-like [K04565; EC 1.15.1.1]
  124372979: superoxide dismutase [Cu-Zn]-like [K04565; EC 1.15.1.1]
  124374313: superoxide dismutase [Cu-Zn]-like isoform X1 [K04565; EC 1.15.1.1]
  Thor (124362405): eukaryotic translation initiation factor 4E-binding protein [K18644]
  124353500: heat shock 70 kDa protein cognate 4 [K03283]
  124354438: heat shock protein 70 A1-like [K03283]
  124354439: heat shock protein 70 A1-like [K03283]
  124359258: heat shock protein 68-like [K03283]
  124360316: heat shock protein 70 A1-like [K03283]
  124362201: heat shock 70 kDa protein II-like isoform X1 [K03283]
  124364765: heat shock protein 70 A1-like [K03283]
  124367893: heat shock protein 68-like [K03283]
  124373799: heat shock protein 70 A1-like [K03283]
  124354711: protein lethal(2)essential for life-like [K09542]
  124356696: alpha-crystallin A chain-like isoform X1 [K09542]
  124356697: alpha-crystallin A chain-like [K09542]
  124356916: protein lethal(2)essential for life-like [K09542]
  124360033: alpha-crystallin A chain-like [K09542]
  HDAC1 (124353479): histone deacetylase HDAC1 [K06067; EC 3.5.1.98]
  fkh (124352770): protein fork head [K08035]
  124363329: caseinolytic peptidase B protein homolog isoform X1 [K03695]
